Phospholipid metabolism in Phytophthora fragariae

Class: Lipid metabolism. Proteins placed by automatic annotation (unreviewed entries).

Other members. Genes: PF005_g5271 (A0A6A3YY34)
